Clusters of the STRING functional association network
Organism: Sus scrofa
Each line gives the genes, then the name.

GALNT17, ZNF608, SDCCAG8, ST8SIA4, TOX, SLITRK3, OR2M4 -> Mixed, incl. Zinc finger protein 608/609, and Postsynaptic density assembly
NPM3, EOGT, OGT, GDPD2, OGA -> Protein O-GlcNAc transferase activity, and Nucleoplasmin family
NEU1, LOC100154844, SUMF2, MANBA, IDS, HEXB, ARSK, ARSI, CHIT1, GLB1L, NEU2, ARSJ, SGSH, FEZ2, GALC, GLB1, CHIA, FUCA1, LOC100621771, LOC110255463, IDUA, SUMF1, ARSG, ARSB, GNS, HEXA, STS-2, GUSB, GBGT1, NEU4, OSCP1, NAGA, GLA, NAGK, GALNS, UGT8, GAL3ST1, C2orf69, ARSA, A0A5G2QXL0_PIG, ARSL, CTSA, FUCA2 -> Glycosphingolipid metabolism, and Glycosaminoglycan degradation
NEU1, MANBA, HEXB, CHIT1, GLB1L, NEU2, GALC, GLB1, CHIA, FUCA1, LOC110255463, HEXA, GBGT1, NEU4, NAGA, GLA, NAGK, UGT8, GAL3ST1, ARSA, CTSA, FUCA2 -> Mixed, incl. Glycolipid catabolic process, and Beta-galactosidase 1-like
NEU1, MANBA, GLB1L, NEU2, GALC, GLB1, FUCA1, LOC110255463, NEU4, GLA, UGT8, GAL3ST1, ARSA, CTSA, FUCA2 -> Other glycan degradation, and Beta-galactosidase 1-like
NEU1, NEU2, GALC, NEU4, GLA, UGT8, GAL3ST1, ARSA -> BNR repeat-like domain, and Galactosylceramide metabolic process
MANBA, GLB1L, FUCA1, LOC110255463, FUCA2 -> Alpha-L-fucosidase, and Beta-galactosidase
HEXB, CHIT1, CHIA, HEXA, NAGK -> Beta-hexosaminidase, and Chitin binding domain
LOC100154844, SUMF2, IDS, ARSK, ARSI, ARSJ, SGSH, FEZ2, LOC100621771, IDUA, SUMF1, ARSG, ARSB, GNS, STS-2, GUSB, OSCP1, GALNS, C2orf69, A0A5G2QXL0_PIG, ARSL -> Sulfatase, N-terminal, and Sulfatase-modifying factor enzyme
LOC100154844, SUMF2, IDS, ARSK, ARSI, ARSJ, SGSH, LOC100621771, IDUA, SUMF1, ARSG, ARSB, GNS, GUSB, ARSL -> The activation of arylsulfatases, and Glycosaminoglycan degradation
SUMF2, ARSJ, LOC100621771, SUMF1, ARSG, ARSB -> The activation of arylsulfatases
LOC100154844, IDS, SGSH, IDUA, GNS, GUSB -> Glycosaminoglycan degradation
ORMDL2, ISM2, SMPD2, CERS3, GBA2, GBA, SPTLC3, SPTLC1, CERS4, SMPD1, ENPP7, SPHK1, SGPP1, SPHK2, DEGS1, UGCG, CERS5, CERS2, ACER2, KDSR, SPTLC2, SMPD3, ACER3, SGMS1, CERS6, DEGS2, SGPL1, SMPD4, SGMS2, CERK, ACER1, ASAH2, SGPP2, SPTSSB -> Sphingolipid metabolism
SMPD2, CERS3, GBA2, GBA, CERS4, SMPD1, ENPP7, SPHK1, SGPP1, SPHK2, DEGS1, UGCG, CERS5, CERS2, ACER2, SMPD3, ACER3, SGMS1, CERS6, DEGS2, SGPL1, SMPD4, SGMS2, CERK, ACER1, ASAH2, SGPP2 -> Sphingolipid metabolism
SMPD2, CERS3, GBA2, GBA, CERS4, SMPD1, DEGS1, UGCG, CERS2, ACER2, SMPD3, SGMS1, CERS6, SMPD4, SGMS2, CERK, ACER1, ASAH2 -> Sphingolipid metabolism
SMPD2, CERS3, SMPD1, UGCG, CERS2, ACER2, SGMS1, CERS6, SMPD4, SGMS2, CERK, ACER1, ASAH2 -> Sphingolipid metabolism
SMPD2, SMPD1, UGCG, CERS2, SGMS1, SMPD4, SGMS2 -> Sphingomyelin metabolic process, and Glycosyl transferase family 21
SPHK1, SGPP1, SPHK2, CERS5, ACER3, SGPL1, SGPP2 -> Mixed, incl. Sphinganine kinase activity, and sphingosine-1-phosphate phosphatase activity
SPTLC3, SPTLC1, KDSR, SPTLC2, SPTSSB -> C-palmitoyltransferase activity
ATP5MC2, ATP5F1B, ATP5F1E, ATP5PB, ATP5MC3 -> Cristae formation
CNPY3, SLC35B2, CSPG4, SDC3, EXT1, SDC2, SULF1, LOC100517735, CHST12, GPC2, XYLT1, CHST10, NDST3, HPSE, HS6ST3, CSGALNACT2, HPSE2, CHST13, EXT2, VCAN, XYLT2, GLCE, EXTL1, HS6ST1, HS6ST2, CHPF, HS3ST1, B3GAT3, B3GAT2, B3GALT6, SDC1, GPANK1, CHST7, DSE, NDST1, B3GAT1, LOC110261043, CHST3, HS2ST1, GPC5, GPC6, GPC1, TNC, CSGALNACT1, CHST15, NCAN, SDC4, CHSY1, ADGRG6, CHST11, EXTL2, EXTL3, NDST2, CHSY3, TNR, B4GALT7, A0A5G2QS10_PIG, SFXN5 -> Proteoglycan biosynthetic process, and A tetrasaccharide linker sequence is required for GAG synthesis
SLC35B2, CSPG4, SDC3, EXT1, SDC2, SULF1, LOC100517735, CHST12, GPC2, XYLT1, NDST3, HPSE, HS6ST3, CSGALNACT2, HPSE2, CHST13, EXT2, VCAN, XYLT2, GLCE, EXTL1, HS6ST1, HS6ST2, CHPF, HS3ST1, B3GAT3, B3GALT6, SDC1, CHST7, DSE, NDST1, LOC110261043, CHST3, HS2ST1, GPC5, GPC6, GPC1, TNC, CSGALNACT1, CHST15, NCAN, SDC4, CHSY1, ADGRG6, CHST11, EXTL2, EXTL3, NDST2, CHSY3, TNR, B4GALT7, A0A5G2QS10_PIG -> Chondroitin sulfate/dermatan sulfate metabolism, and Heparan sulfate proteoglycan metabolic process
SLC35B2, SDC3, EXT1, SDC2, SULF1, LOC100517735, XYLT1, NDST3, HPSE, HS6ST3, CSGALNACT2, HPSE2, EXT2, XYLT2, GLCE, EXTL1, HS6ST1, HS6ST2, CHPF, HS3ST1, B3GAT3, B3GALT6, SDC1, DSE, NDST1, LOC110261043, HS2ST1, GPC5, GPC6, GPC1, CSGALNACT1, SDC4, CHSY1, EXTL2, EXTL3, NDST2, CHSY3, B4GALT7 -> Heparan sulfate proteoglycan metabolic process, and glucuronosyl-N-acetylgalactosaminyl-proteoglycan 4-beta-N-acetylgalactosaminyltransferase activity
SLC35B2, EXT1, LOC100517735, XYLT1, CSGALNACT2, EXT2, XYLT2, GLCE, EXTL1, HS6ST1, CHPF, B3GAT3, NDST1, HS2ST1, CSGALNACT1, CHSY1, EXTL2, EXTL3, CHSY3, B4GALT7 -> Glycosaminoglycan biosynthesis - heparan sulfate / heparin, and glucuronosyl-N-acetylgalactosaminyl-proteoglycan 4-beta-N-acetylgalactosaminyltransferase activity
SLC35B2, EXT1, XYLT1, EXT2, XYLT2, GLCE, EXTL1, HS6ST1, NDST1, HS2ST1, EXTL2, EXTL3, B4GALT7 -> Glycosaminoglycan biosynthesis - heparan sulfate / heparin
SLC35B2, EXT1, EXT2, NDST1, HS2ST1 -> Heparan sulfate proteoglycan biosynthetic process, polysaccharide chain biosynthetic process
XYLT1, XYLT2, EXTL1, EXTL2, EXTL3, B4GALT7 -> Glycosyl transferase 64 domain, and Xylosyltransferase
LOC100517735, CSGALNACT2, CHPF, B3GAT3, CSGALNACT1, CHSY1, CHSY3 -> glucuronosyl-N-acetylgalactosaminyl-proteoglycan 4-beta-N-acetylgalactosaminyltransferase activity
SDC3, SDC2, SULF1, NDST3, HPSE, HS6ST3, HPSE2, HS6ST2, HS3ST1, SDC1, GPC1, SDC4, NDST2 -> HS-GAG biosynthesis, and Glycoside hydrolase, family 79
SDC2, HPSE, HPSE2, SDC1, GPC1, SDC4 -> Syndecan, and Glycoside hydrolase, family 79
SULF1, HS6ST3, HS6ST2, HS3ST1, NDST2 -> Heparan sulfate 6-O-sulfotransferase activity, and Sulfatase protein
CSPG4, CHST12, CHST13, VCAN, CHST7, TNC, CHST15, NCAN, CHST11, TNR -> Chondroitin sulfate biosynthesis
CSPG4, CHST12, CHST13, CHST7, CHST11 -> Chondroitin 4-sulfotransferase activity, and Chondroitin 6-sulfotransferase activity
CNPY3, CHST10, B3GAT2, GPANK1, B3GAT1, SFXN5 -> Mixed, incl. Glycosyltransferase family 43, and Tricarboxylic acid transmembrane transport
MAMDC4, SLC28A3, VWCE, THSD7B, NDST4, ASTN2 -> Mixed, incl. Inositol 1,3,4,5 tetrakisphosphate binding, and Nucleoside recognition
RGSL1, NAV3, PAK1IP1, CSPG5, MFAP3L, RPRM, FBXO6, TMEM74 -> Mixed, incl. Reprimo family, and Transmembrane protein 74-like
A0A286ZZQ6_PIG, ATP5F1C, A0A287ANH8_PIG, A0A287BMJ3_PIG, ATP5F1A -> Proton-transporting ATP synthase complex, catalytic core F(1)
AMIGO2, MDGA1, SULF2, RGS14, PCP4, SYT6 -> Mixed, incl. Sulfatase protein, and Amphoterin-induced protein
SLC35E3, SPATA7, C6H1orf141, SLC35A3, FNBP1L, KIAA1755, GALNT18, SLC35E1, EPB41L4A, SLC6A7, SLC35F2, ITM2C, SLC35B4, ADAM19, OSBPL6, SLC35C1, SLC35G1, SLC6A13, EML6, SKAP2, ITM2A, TTLL5, SLC35C2, TNRC18, SLC35A5, N4BP2L1, SPATA6L, AMPD2, DNPEP, ANKRD50, BTBD3, GLIPR1, AGBL5, SLC12A7, EVA1A, ZMYM5, GALNT13, SLC35D2, SLC35D1, BCAR3, RAB14, SLC6A11, LOC110261361, SLC35B3, PEPD, LOC110261362, CHID1, MAP3K20, A0A5G2R7F4_PIG, RAB3C, EML5, TMEM144 -> Mixed, incl. Nucleotide-sugar transmembrane transport, and Sodium:neurotransmitter symporter
KIAA1755, GALNT18, EPB41L4A, SLC6A7, ITM2C, OSBPL6, SLC6A13, EML6, SKAP2, TTLL5, TNRC18, SLC35A5, SPATA6L, DNPEP, ANKRD50, GLIPR1, AGBL5, EVA1A, ZMYM5, GALNT13, SLC6A11, LOC110261361, LOC110261362, MAP3K20, A0A5G2R7F4_PIG, RAB3C, EML5 -> Mixed, incl. Sodium:neurotransmitter symporter, and HELP motif
